Pathway: RNA degradation - Borrelia afzelii (FLI)
KEGG pathway baf03018
Organism: Borrelia afzelii (FLI) (Prokaryotes > Bacteria > Spirochaetota > Borreliella)
The steps and any description are KEGG's general ones. This genome's genes are matched to them by orthology.
Class: Genetic Information Processing > Folding, sorting and degradation

Genes:
* eno (BAPKO_0346): enolase [K01689; EC 4.2.1.11]
* pnpA (BAPKO_0858): polyribonucleotide nucleotidyltransferase [K00962; EC 2.7.7.8]
* rho (BAPKO_0239): transcription termination factor Rho [K03628]
* BAPKO_0532: conserved hypothetical protein [K18682; EC 3.1.-.-]
* pfk (BAPKO_0771): pyrophosphate--fructose 6-phosphate 1-phosphotransferase [K00850; EC 2.7.1.11]
* dnaK-1 (BAPKO_0274): heat shock protein 70 [K04043]
* dnaK-2 (BAPKO_0545): heat shock protein 70 [K04043]
* groEL (BAPKO_0693): heat shock protein [K04077; EC 5.6.1.7]
